# Peroxisome - Paenibacillus macerans
KEGG pathway pmae04146
Organism: Paenibacillus macerans (Prokaryotes > Bacteria > Bacilli > Paenibacillus)
Projected from a reference pathway through KEGG orthologs, so not all of it need apply to this organism.
Only part of this genome's gene assignments is listed here.
Class: Cellular Processes > Transport and catabolism

Genes:
  icd (LMZ02_15160): isocitrate dehydrogenase [K00031; EC 1.1.1.42]
  katA (LMZ02_13500): catalase KatA [K03781; EC 1.11.1.6]
  LMZ02_10105: superoxide dismutase [K04564; EC 1.15.1.1]
